# Polyketide sugar unit biosynthesis - Emticicia sp. 21SJ11W-3
KEGG pathway emz00523
Organism: Emticicia sp. 21SJ11W-3 (Prokaryotes > Bacteria > Bacteroidota > Emticicia)
Projected from a reference pathway through KEGG orthologs, so not all of it need apply to this organism.
Class: Metabolism > Metabolism of terpenoids and polyketides

dTDP-L-Rha biosynthesis, Glc-1P => dTDP-L-Rha (module M00793, complete in this genome):
1. D-Glucose 1-phosphate => dTDP-glucose. dTTP + D-Glucose 1-phosphate <=> Diphosphate + dTDP-glucose (R02328, EC 2.7.7.24). Catalysed by glucose-1-phosphate thymidylyltransferase: rfbA (MB380_01060), MB380_07770.
2. dTDP-glucose => dTDP-4-oxo-6-deoxy-D-glucose. dTDP-glucose <=> dTDP-4-oxo-6-deoxy-D-glucose + H2O (R06513, EC 4.2.1.46). Catalysed by dTDP-glucose 4,6-dehydratase: MB380_06310, rfbB (MB380_06555).
3. dTDP-4-oxo-6-deoxy-D-glucose <=> dTDP-4-dehydro-beta-L-rhamnose (R06514, EC 5.1.3.13). Catalysed by dTDP-4-dehydrorhamnose 3,5-epimerase: rfbC (MB380_15490).
4. dTDP-4-dehydro-beta-L-rhamnose => dTDP-L-rhamnose. dTDP-L-rhamnose + NADP+ <=> dTDP-4-dehydro-beta-L-rhamnose + NADPH + H+ (R02777, EC 1.1.1.133). Catalysed by dTDP-4-dehydrorhamnose reductase: MB380_00405.

Modules complete in this genome:
dTDP-L-Rha biosynthesis, Glc-1P => dTDP-L-Rha (M00793)
